Organism: Mus musculus
Source: Rat Genome Database disease ontology annotations
Evidence codes: ISO sequence orthology

Genes annotated directly (1):
- Arx (aristaless related homeobox): ISO from CTD; ISO from OMIM; ISO from ClinVar PMID:12379852; 1 more

Disease: X-linked lissencephaly 2
A lissencephaly characterized by structural brain anomalies, early-onset intractable seizures, severe psychomotor retardation, and ambiguous genitalia that has material basis in mutation in ARX on chromosome Xp21.3.
Identifier: DOID:0112238
Synonyms: hydranencephaly and abnormal genitalia; hydranencephaly with abnormal genitalia; LISX2; XLAG; XLAG (X-linked lissencephaly with abnormal genitalia) syndrome; X-linked lissencephaly-corpus callosum agenesis-genital anomalies syndrome
Parent terms: is a lissencephaly; is a X-linked monogenic disease; is a Urogenital Abnormalities
